A KEGG organism pathway
Organism: Fusarium oxysporum (Eukaryotes > Fungi > Ascomycetes > Sordariomycetes)
Projected from a reference pathway through KEGG orthologs, so not all of it need apply to this organism.

[Reactions]
- L-Methionine => S-Adenosyl-L-methionine. Orthophosphate + Diphosphate + S-Adenosyl-L-methionine <=> ATP + L-Methionine + H2O (R00177, EC 2.5.1.6). Catalysed by S-adenosylmethionine synthetase: FOXG_00630.
- cis-beta-D-Glucosyl-2-hydroxycinnamate => cis-2-Hydroxycinnamate. cis-beta-D-Glucosyl-2-hydroxycinnamate + H2O <=> cis-2-Hydroxycinnamate + D-Glucose (R04998, EC 3.2.1.21). Catalysed by beta-glucosidase: FOXG_02142, FOXG_05597, FOXG_12993, FOXG_13254; beta-glucosidase: FOXG_01101, FOXG_01313, FOXG_01365, FOXG_02349, FOXG_02555, FOXG_02734, FOXG_05708, FOXG_05772, FOXG_09125, FOXG_09571, FOXG_09624, FOXG_09849, FOXG_10148, FOXG_10604, FOXG_10818, FOXG_11801, FOXG_12092, FOXG_12336, FOXG_12989, FOXG_13018, FOXG_13264, FOXG_14550, FOXG_15257, FOXG_17136, FOXG_17167, FOXG_18506.
- 3-Dehydroshikimate => 3,5-Dehydroshikimate. 3-Dehydroshikimate + NADP+ <=> 3,5-Dehydroshikimate + NADPH + H+ (R12885, EC 1.1.1.25). Catalysed by pentafunctional AROM polypeptide: FOXG_13955.

Name of this pathway: Biosynthesis of various plant secondary metabolites - Fusarium oxysporum
KEGG pathway fox00999
Class: Metabolism > Biosynthesis of other secondary metabolites
